XMP biosynthesis via de novo pathway in Halorientalis persicus

Class: Purine metabolism. Proteins placed by automatic annotation (unreviewed entries).

Sub-pathway: XMP from IMP
Step 1 of 1: IMP dehydrogenase (EC 1.1.1.205). Genes: guaB (SAMN05216388_103614, A0A1H8VDF7)
  IMP + NAD(+) + H2O = XMP + NADH + H(+) [RHEA:11708]
